Organism: Zoysia japonica ssp. nagirizaki
Source: MapMan bin assignment (PLAZA 5.0)

Genes assigned to this bin (2):
- Zjn_sc00087.1.g01040.1.sm.mkhc
- Zjn_sc00094.1.g00160.1.sm.mkhc

MapMan bin: Protein modification > acetylation > NatC N-terminal acetylase complex > catalytic component NAA30
Identifier: 18.2.3.1
Parent bin: Protein modification > acetylation > NatC N-terminal acetylase complex
